Organism: Telluria aromaticivorans. Proteins placed by automatic annotation (unreviewed entries).

Sub-pathway: (R)-pantoate from 3-methyl-2-oxobutanoate
Step 1 of 2: 3-methyl-2-oxobutanoate hydroxymethyltransferase (EC 2.1.2.11). Genes: panB (HGB41_19515, A0A7Y2K208)
  (6R)-5,10-methylene-5,6,7,8-tetrahydrofolate + 3-methyl-2-oxobutanoate + H2O = 2-dehydropantoate + (6S)-5,6,7,8-tetrahydrofolate [RHEA:11824]

Sub-pathway: (R)-pantothenate from (R)-pantoate and beta-alanine
Step 1 of 1: pantoate--beta-alanine ligase (AMP-forming) (EC 6.3.2.1). Genes: panC (HGB41_03550, A0A7Y2JWL2)
  (R)-pantoate + beta-alanine + ATP = (R)-pantothenate + AMP + diphosphate + H(+) [RHEA:10912]

Pathway: (R)-pantothenate biosynthesis (cofactor biosynthesis) in Telluria aromaticivorans.
